urate conversion to allantoin I

Organism: Solanum melongena
Source: EggplantCyc enzyme list, placed on PMN pathways by enzyme name (computationally predicted pathway/genome database)

Reactions in order:
1. urate + dioxygen + H2O => (S)-5-hydroxyisourate + hydrogen peroxide (EC 1.7.3.3; URATE-OXIDASE-RXN)
   no enzyme is linked to this step in the database
2. (S)-5-hydroxyisourate + H2O => (S)-2-oxo-4-hydroxy-4-carboxy-5-ureidoimidazoline + H+ (EC 3.5.2.17; 3.5.2.17-RXN)
   enzyme: 5-hydroxyisourate hydrolase, encoded by SME2.5_01614.1_G00003.1
3. H+ + (S)-2-oxo-4-hydroxy-4-carboxy-5-ureidoimidazoline => (S)-(+)-allantoin + CO2 (EC 4.1.1.97; RXN-6201)
   enzyme: 5-hydroxy-2-oxo-4-ureido-2,5-dihydro-1H imidazole-5-carboxylate decarboxylase, encoded by SME2.5_01614.1_G00003.1

Genes (1): SME2.5_01614.1_G00003.1

Identifier: PWY-5691
Pathway class: Urate Degradation
Linked pathways: (S)-(+)-allantoin -> Allantoin Degradation
Evidence in the reference record: computational, experimental
References: PMID 1998721

Summary (from the reference record of this pathway):
The purine degradation pathway plays an important role in nitrogen metabolism in most organisms. The final product of de novo purine biosynthesis, IMP, is degraded through sequential enzymatic steps into urate, which contains a high level of nitrogen [PMID 11891236] (see purine nucleotides degradation I (plants)). In most organisms, including some bacteria, plants, and certain animals, urate is metabolized via a common pathway, producing the stereospecific form (S)-(+)-allantoin as the final product [PMID 16317038]. Some organisms that are not able to degrade urate include humans, apes, birds and reptiles [PMID 16462750]. It has previously been thought that allantoin is formed from urate in a single step, catalyzed by sepiapterin reductase. However, it is now established that the process involves three different enzymes [PMID 16462750]. In the first step of the pathway factor-independent urate hydroxylase catalyzes the conversion of urate to 5-hydroxyisourate. 5-hydroxyisourate is relatively unstable, and indeed decomposes in vitro to yield allantoin. However, this spontaneous reaction is unlikely to be physiologically relevant, because spontaneous decomposition yields racemic allantoin, while organisms contain mostly the (S)-(+)-allantoin enantiomer. An enzyme that catalyzes the hydrolysis of the N1-C6 bond of 5-hydroxyisourate, forming 2-oxo-4-hydroxy-4-carboxy-5-ureidoimidazoline, has been discovered and isolated from Glycine max [PMID 10567345]. An enzyme that catalyzes the decarboxylation of 2-oxo-4-hydroxy-4-carboxy-5-ureidoimidazoline to (S)-(+)-allantoin was first discovered in mouse [PMID 16462750] and later purified from Arabidopsis thaliana col[PMID 20167108, 20511299] and Bacillus subtilis [PMID 17567580]. This pathway is part of various metaboilc processes, including both degradative pathways, such as the degradation of purines to glyoxylate and urea or ammonia, and biosynthetic pathways, such as the plant biosynthesis of ureides, which is part of the mechanism used by tropical legumes to trasport the nitrogen fixed by their bacterial symbionts in the root nodules to the rest of the plant (see ureide biosynthesis).
